Pantothenate/CoA biosynthesis in Koleobacter methoxysyntrophicus NRmbB1

Genome GCF_017301615.1 (Clostridia); 7 of 13 orthologous groups present.

- PanB, Ketopantoate hydroxymethyltransferase (COG0413; EC 2.1.2.11): H0A61_RS02250 (WP_206708361.1, 277 aa)
- PanE, Ketopantoate reductase (COG1893; EC 1.1.1.169): H0A61_RS02245 (WP_206708360.1, 306 aa)
- PanD, Aspartate 1-decarboxylase (COG0853; EC 4.1.1.11): H0A61_RS01795 (WP_206708276.1, 125 aa)
- PanC, Pantothenate synthetase (pantoate--beta-alanine ligase, AMP-forming) (COG0414; EC 6.3.2.1): H0A61_RS01800 (WP_206708277.1, 281 aa)
- CoaBC, Phosphopantothenoylcysteine synthetase (COG0452; EC 4.1.1.36;EC 6.3.2.5): H0A61_RS10975 (WP_206707151.1, 398 aa)
- CoaD, Phosphopantetheine adenylyltransferase (COG0669; EC 2.7.7.3): H0A61_RS11065 (WP_206707169.1, 159 aa), H0A61_RS14245 (WP_206707750.1, 193 aa)
- CoaE, Dephospho-CoA kinase (COG0237; EC 2.7.1.24): H0A61_RS09670 (WP_277817258.1, 206 aa)
Not found in this genome: GadA (COG0076), aPPS (COG1701), CoaA (COG1072), PanK (COG5146), PoK (COG1829), CAB4 (COG1019)
